Amine and polyamine biosynthesis

Organism: Gossypium raimondii
Source: Plant Reactome R-GRA-5096066; GO: amine biosynthetic process (GO:0009309)

Inferred computationally, by protein orthology, from the curated rice pathway; names of forms and residue numbers follow that pathway's proteins.

Part of: Metabolism and regulation
Contains the pathways:
- Putrescine biosynthesis I
- Putrescine biosynthesis II
- Spermine biosynthesis
- Spermidine biosynthesis
- Allantoin degradation

Participating genes (sub-pathways included) (19): B456_011G033400, LOC105763083, LOC105765058, LOC105765461, LOC105770083, LOC105770104, LOC105770463, LOC105777712, LOC105777851, LOC105780644, LOC105785372, LOC105786889, LOC105789937, LOC105791123, LOC105795358, LOC105798789, LOC105799227, LOC105799965, LOC105799966